Polypeptide chain elongation in Kocuria coralli

Class: Protein biosynthesis. Proteins placed by automatic annotation (unreviewed entries).

Other members. Genes: efp (FCK90_04075, A0A5J5L290)
